Ribosome - Nocardioides coralli
KEGG pathway ncq03010
Organism: Nocardioides coralli (Prokaryotes > Bacteria > Actinomycetota > Nocardioides)
Projected from a reference pathway through KEGG orthologs, so not all of it need apply to this organism.
Class: Genetic Information Processing > Translation

## Genes
K6T13_06545: 16S ribosomal RNA [K01977]
K6T13_07965: 16S ribosomal RNA [K01977]
K6T13_06550: 23S ribosomal RNA [K01980]
K6T13_07970: 23S ribosomal RNA [K01980]
rrf (K6T13_06555): 5S ribosomal RNA [K01985]
rrf (K6T13_07975): 5S ribosomal RNA [K01985]
rpsA (K6T13_10300): 30S ribosomal protein S1 [K02945]
rpsC (K6T13_14370): 30S ribosomal protein S3 [K02982]
rpsD (K6T13_14260): 30S ribosomal protein S4 [K02986]
rpsE (K6T13_14315): 30S ribosomal protein S5 [K02988]
rpsF (K6T13_17175): 30S ribosomal protein S6 [K02990]
rpsG (K6T13_14455): 30S ribosomal protein S7 [K02992]
rpsH (K6T13_14330): 30S ribosomal protein S8 [K02994]
rpsI (K6T13_14045): 30S ribosomal protein S9 [K02996]
rpsJ (K6T13_14405): 30S ribosomal protein S10 [K02946]
rpsK (K6T13_14265): 30S ribosomal protein S11 [K02948]
rpsL (K6T13_14460): 30S ribosomal protein S12 [K02950]
rpsM (K6T13_14270): 30S ribosomal protein S13 [K02952]
K6T13_14335: type Z 30S ribosomal protein S14 [K02954]
rpsO (K6T13_11245): 30S ribosomal protein S15 [K02956]
rpsP (K6T13_11635): 30S ribosomal protein S16 [K02959]
rpsQ (K6T13_14355): 30S ribosomal protein S17 [K02961]
rpsR (K6T13_17165): 30S ribosomal protein S18 [K02963]
rpsS (K6T13_14380): 30S ribosomal protein S19 [K02965]
rpsT (K6T13_06155): 30S ribosomal protein S20 [K02968]
rplA (K6T13_02210): 50S ribosomal protein L1 [K02863]
rplB (K6T13_14385): 50S ribosomal protein L2 [K02886]
rplC (K6T13_14400): 50S ribosomal protein L3 [K02906]
rplD (K6T13_14395): 50S ribosomal protein L4 [K02926]
rplE (K6T13_14340): 50S ribosomal protein L5 [K02931]
rplF (K6T13_14325): 50S ribosomal protein L6 [K02933]
rplI (K6T13_17160): 50S ribosomal protein L9 [K02939]
rplJ (K6T13_02215): 50S ribosomal protein L10 [K02864]
rplK (K6T13_02205): 50S ribosomal protein L11 [K02867]
rplL (K6T13_02220): 50S ribosomal protein L7/L12 [K02935]
rplM (K6T13_14050): 50S ribosomal protein L13 [K02871]
rplN (K6T13_14350): 50S ribosomal protein L14 [K02874]
rplO (K6T13_14305): 50S ribosomal protein L15 [K02876]
rplP (K6T13_14365): 50S ribosomal protein L16 [K02878]
rplQ (K6T13_14250): 50S ribosomal protein L17 [K02879]
rplR (K6T13_14320): 50S ribosomal protein L18 [K02881]
rplS (K6T13_11585): 50S ribosomal protein L19 [K02884]
rplT (K6T13_07860): 50S ribosomal protein L20 [K02887]
rplU (K6T13_12310): 50S ribosomal protein L21 [K02888]
rplV (K6T13_14375): 50S ribosomal protein L22 [K02890]
rplW (K6T13_14390): 50S ribosomal protein L23 [K02892]
rplX (K6T13_14345): 50S ribosomal protein L24 [K02895]
K6T13_03650: 50S ribosomal protein L25/general stress protein Ctc [K02897]
rpmA (K6T13_12305): 50S ribosomal protein L27 [K02899]
rpmB (K6T13_11830): 50S ribosomal protein L28 [K02902]
rpmC (K6T13_14360): 50S ribosomal protein L29 [K02904]
rpmD (K6T13_14310): 50S ribosomal protein L30 [K02907]
rpmE (K6T13_05770): 50S ribosomal protein L31 [K02909]
K6T13_11920: type B 50S ribosomal protein L31 [K02909]
rpmF (K6T13_11800): 50S ribosomal protein L32 [K02911]
rpmG (K6T13_02160): 50S ribosomal protein L33 [K02913]
rpmH (K6T13_17330): 50S ribosomal protein L34 [K02914]
rpmI (K6T13_07855): 50S ribosomal protein L35 [K02916]
rpmJ (K6T13_14275): 50S ribosomal protein L36 [K02919]
